EMBL GEMs Desulfovibrio litoralis DSM 11393: Cell Envelope Biosynthesis
Organism: Desulfovibrio litoralis DSM 11393
119 reactions and 39 genes.
The model file names no subsystems; reactions are grouped by the subsystem or pathway that their identifiers have in BiGG, VMH, KEGG or MetaCyc, so a group may be only a fragment of its pathway.

1. 3-oxoacyl-[acyl-carrier-protein] reductase (n-C4:0), EC 1.1.1.100
   Acetoacetyl-ACP + H+ + NADPH ⇌ (3R)-3-Hydroxyacyl-[acyl-carrier protein] + NADP+  (cytosol)
   Genes: WP_072696468.1 or WP_072696954.1 or WP_072697949.1

2. 3-hydroxyacyl-[acyl-carrier-protein] dehydratase (n-C4:0), EC 4.2.1.58
   (3R)-3-Hydroxyacyl-[acyl-carrier protein] → But-2-enoyl-[acyl-carrier protein] + H2O  (cytosol)
   Genes: WP_072696759.1

3. Enoyl-[acyl-carrier-protein] reductase (NADH) (n-C4:0), EC 2.3.1.-
   But-2-enoyl-[acyl-carrier protein] + H+ + NADH → Butyryl-ACP (n-C4:0ACP) + NAD+  (cytosol)
   Genes: WP_072696795.1

4. 3-oxoacyl-[acyl-carrier-protein] synthase (n-C6:0), EC 2.3.1.86
   Butyryl-ACP (n-C4:0ACP) + H+ + Malonyl-[acyl-carrier protein] → 3-Oxohexanoyl-[acyl-carrier protein] + Acyl carrier protein + CO2  (cytosol)
   Genes: WP_072696467.1 or WP_072696640.1 or WP_072696650.1 or WP_072696936.1 or WP_084650621.1

5. 3-oxoacyl-[acyl-carrier-protein] reductase (n-C6:0), EC 2.3.1.86
   3-Oxohexanoyl-[acyl-carrier protein] + H+ + NADPH ⇌ (R)-3-Hydroxyhexanoyl-[acyl-carrier protein] + NADP+  (cytosol)
   Genes: WP_072696468.1 or WP_072696954.1 or WP_072697949.1

6. 3-hydroxyacyl-[acyl-carrier-protein] dehydratase (n-C6:0), EC 4.2.1.59
   (R)-3-Hydroxyhexanoyl-[acyl-carrier protein] → H2O + Trans-Hex-2-enoyl-[acyl-carrier protein]  (cytosol)
   Genes: WP_072696759.1

7. Enoyl-[acyl-carrier-protein] reductase (NADH) (n-C6:0), EC 2.3.1.-
   H+ + NADH + Trans-Hex-2-enoyl-[acyl-carrier protein] → Hexanoyl-ACP (n-C6:0ACP) + NAD+  (cytosol)
   Genes: WP_072696795.1

8. 3-oxoacyl-[acyl-carrier-protein] synthase (n-C8:0), EC 2.3.1.86
   H+ + Hexanoyl-ACP (n-C6:0ACP) + Malonyl-[acyl-carrier protein] → 3-Oxooctanoyl-[acyl-carrier protein] + Acyl carrier protein + CO2  (cytosol)
   Genes: WP_072696467.1 or WP_072696640.1 or WP_072696650.1 or WP_072696936.1 or WP_084650621.1

9. 3-oxoacyl-[acyl-carrier-protein] reductase (n-C8:0), EC 2.3.1.86
   3-Oxooctanoyl-[acyl-carrier protein] + H+ + NADPH ⇌ (R)-3-Hydroxyoctanoyl-[acyl-carrier protein] + NADP+  (cytosol)
   Genes: WP_072696468.1 or WP_072696954.1 or WP_072697949.1

10. 3-hydroxyacyl-[acyl-carrier-protein] dehydratase (n-C8:0), EC 4.2.1.59
   (R)-3-Hydroxyoctanoyl-[acyl-carrier protein] → H2O + Trans-Oct-2-enoyl-[acyl-carrier protein]  (cytosol)
   Genes: WP_072696759.1

11. Enoyl-[acyl-carrier-protein] reductase (NADH) (n-C8:0), EC 2.3.1.-
   H+ + NADH + Trans-Oct-2-enoyl-[acyl-carrier protein] → NAD+ + Octanoyl-ACP (n-C8:0ACP)  (cytosol)
   Genes: WP_072696795.1

12. 3-oxoacyl-[acyl-carrier-protein] synthase (n-C10:0), EC 2.3.1.86
   H+ + Malonyl-[acyl-carrier protein] + Octanoyl-ACP (n-C8:0ACP) → 3-Oxodecanoyl-[acyl-carrier protein] + Acyl carrier protein + CO2  (cytosol)
   Genes: WP_072696467.1 or WP_072696640.1 or WP_072696650.1 or WP_072696936.1 or WP_084650621.1

13. 3-oxoacyl-[acyl-carrier-protein] reductase (n-C10:0), EC 2.3.1.86
   3-Oxodecanoyl-[acyl-carrier protein] + H+ + NADPH ⇌ (R)-3-Hydroxydecanoyl-[acyl-carrier protein] + NADP+  (cytosol)
   Genes: WP_072696468.1 or WP_072696954.1 or WP_072697949.1

14. 3-hydroxyacyl-[acyl-carrier-protein] dehydratase (n-C10:0), EC 4.2.1.59
   (R)-3-Hydroxydecanoyl-[acyl-carrier protein] → H2O + Trans-Dec-2-enoyl-[acyl-carrier protein]  (cytosol)
   Genes: WP_072696759.1

15. Enoyl-[acyl-carrier-protein] reductase (NADH) (n-C10:0), EC 2.3.1.-
   H+ + NADH + Trans-Dec-2-enoyl-[acyl-carrier protein] → Decanoyl-ACP (n-C10:0ACP) + NAD+  (cytosol)
   Genes: WP_072696795.1

16. 3-oxoacyl-[acyl-carrier-protein] synthase (n-C12:0), EC 2.3.1.86
   Decanoyl-ACP (n-C10:0ACP) + H+ + Malonyl-[acyl-carrier protein] → 3-Oxododecanoyl-[acyl-carrier protein] + Acyl carrier protein + CO2  (cytosol)
   Genes: WP_072696467.1 or WP_072696640.1 or WP_072696650.1 or WP_072696936.1 or WP_084650621.1

17. 3-oxoacyl-[acyl-carrier-protein] reductase (n-C12:0), EC 2.3.1.86
   3-Oxododecanoyl-[acyl-carrier protein] + H+ + NADPH ⇌ (R)-3-Hydroxydodecanoyl-[acyl-carrier protein] + NADP+  (cytosol)
   Genes: WP_072696468.1 or WP_072696954.1 or WP_072697949.1

18. 3-hydroxyacyl-[acyl-carrier-protein] dehydratase (n-C12:0), EC 4.2.1.59
   (R)-3-Hydroxydodecanoyl-[acyl-carrier protein] → H2O + Trans-Dodec-2-enoyl-[acyl-carrier protein]  (cytosol)
   Genes: WP_072696759.1

19. Enoyl-[acyl-carrier-protein] reductase (NADH) (n-C12:0), EC 2.3.1.-
   H+ + NADH + Trans-Dodec-2-enoyl-[acyl-carrier protein] → Dodecanoyl-ACP (n-C12:0ACP) + NAD+  (cytosol)
   Genes: WP_072696795.1

20. 3-oxoacyl-[acyl-carrier-protein] synthase (n-C14:0), EC 2.3.1.86
   Dodecanoyl-ACP (n-C12:0ACP) + H+ + Malonyl-[acyl-carrier protein] → 3-Oxotetradecanoyl-[acyl-carrier protein] + Acyl carrier protein + CO2  (cytosol)
   Genes: WP_072696467.1 or WP_072696640.1 or WP_072696650.1 or WP_072696936.1 or WP_084650621.1

21. 3-oxoacyl-[acyl-carrier-protein] reductase (n-C14:0), EC 2.3.1.86
   3-Oxotetradecanoyl-[acyl-carrier protein] + H+ + NADPH ⇌ (R)-3-Hydroxytetradecanoyl-[acyl-carrier protein] + NADP+  (cytosol)
   Genes: WP_072696468.1 or WP_072696954.1 or WP_072697949.1

22. 3-hydroxyacyl-[acyl-carrier-protein] dehydratase (n-C14:0), EC 4.2.1.59
   (R)-3-Hydroxytetradecanoyl-[acyl-carrier protein] → H2O + Trans-Tetradec-2-enoyl-[acyl-carrier protein]  (cytosol)
   Genes: WP_072696759.1

23. Enoyl-[acyl-carrier-protein] reductase (NADH) (n-C14:0), EC 2.3.1.-
   H+ + NADH + Trans-Tetradec-2-enoyl-[acyl-carrier protein] → Myristoyl-ACP (n-C14:0ACP) + NAD+  (cytosol)
   Genes: WP_072696795.1

24. 3-oxoacyl-[acyl-carrier-protein] synthase (n-C16:0), EC 2.3.1.86
   H+ + Malonyl-[acyl-carrier protein] + Myristoyl-ACP (n-C14:0ACP) → 3-Oxohexadecanoyl-[acyl-carrier protein] + Acyl carrier protein + CO2  (cytosol)
   Genes: WP_072696467.1 or WP_072696640.1 or WP_072696650.1 or WP_072696936.1 or WP_084650621.1

25. 3-oxoacyl-[acyl-carrier-protein] reductase (n-C16:0), EC 2.3.1.86
   3-Oxohexadecanoyl-[acyl-carrier protein] + H+ + NADPH ⇌ R-3-hydroxypalmitoyl-[acyl-carrier protein] + NADP+  (cytosol)
   Genes: WP_072696468.1 or WP_072696954.1 or WP_072697949.1

26. 3-hydroxyacyl-[acyl-carrier-protein] dehydratase (n-C16:0), EC 4.2.1.59
   R-3-hydroxypalmitoyl-[acyl-carrier protein] → H2O + Trans-Hexadec-2-enoyl-[acyl-carrier protein]  (cytosol)
   Genes: WP_072696759.1

27. Enoyl-[acyl-carrier-protein] reductase (NADH) (n-C16:0), EC 1.3.1.9
   H+ + NADH + Trans-Hexadec-2-enoyl-[acyl-carrier protein] → NAD+ + Palmitoyl-ACP (n-C16:0ACP)  (cytosol)
   Genes: WP_072696795.1

28. 3-oxoacyl-[acyl-carrier-protein] synthase (n-C18:0), EC 2.3.1.41
   H+ + Malonyl-[acyl-carrier protein] + Palmitoyl-ACP (n-C16:0ACP) → 3-Oxooctadecanoyl-[acyl-carrier protein] + Acyl carrier protein + CO2  (cytosol)
   Genes: WP_072696467.1 or WP_072696640.1 or WP_072696650.1 or WP_072696936.1 or WP_084650621.1

29. 3-oxoacyl-[acyl-carrier-protein] reductase (n-C18:0), EC 1.1.1.100
   3-Oxooctadecanoyl-[acyl-carrier protein] + H+ + NADPH ⇌ (R)-3-Hydroxyoctadecanoyl-[acyl-carrier protein] + NADP+  (cytosol)
   Genes: WP_072696468.1 or WP_072696954.1 or WP_072697949.1

30. 3-hydroxyacyl-[acyl-carrier-protein] dehydratase (n-C18:0), EC 4.2.1.61
   (R)-3-Hydroxyoctadecanoyl-[acyl-carrier protein] → H2O + Trans-octadec-2-enoyl-[acyl-carrier protein]  (cytosol)
   Genes: WP_072696759.1

31. Enoyl-[acyl-carrier-protein] reductase (NADH) (n-C18:0), EC 1.3.1.9
   H+ + NADH + Trans-octadec-2-enoyl-[acyl-carrier protein] → NAD+ + Octadecanoyl-ACP (n-C18:0ACP)  (cytosol)
   Genes: WP_072696795.1

32. Enoyl-[acyl-carrier-protein] reductase (NADPH) (n-C18:0), EC 1.3.1.10
   H+ + NADPH + Trans-octadec-2-enoyl-[acyl-carrier protein] → NADP+ + Octadecanoyl-ACP (n-C18:0ACP)  (cytosol)
   Genes: WP_072696795.1

33. Acyl-[acyl-carrier-protein] synthetase (n-C14:0), EC 6.2.1.20
   Acyl carrier protein + ATP + Tetradecanoate (n-C14:0) → AMP + Myristoyl-ACP (n-C14:0ACP) + Diphosphate  (cytosol)
   Genes: WP_072697931.1 or WP_072697932.1 or (WP_072696469.1 and WP_072697932.1)

34. Acyl-[acyl-carrier-protein] synthetase  (n-C14:1), EC 6.2.1.20
   Acyl carrier protein + ATP + Tetradecenoate (n-C14:1) → AMP + Diphosphate + Cis-tetradec-7-enoyl-[acyl-carrier protein] (n-C14:1)  (cytosol)
   Genes: WP_072697931.1 or WP_072697932.1 or (WP_072696469.1 and WP_072697932.1)

35. 3-oxoacyl-[acyl-carrier-protein] synthase (n-C16:1), EC 2.3.1.41
   H+ + Malonyl-[acyl-carrier protein] + Cis-tetradec-7-enoyl-[acyl-carrier protein] (n-C14:1) → 3-oxo-cis-palm-9-eoyl-[acyl-carrier protein] + Acyl carrier protein + CO2  (cytosol)
   Genes: WP_072696467.1 or WP_072696640.1 or WP_072696650.1 or WP_072696936.1 or WP_084650621.1

36. 3-oxoacyl-[acyl-carrier-protein] reductase (n-C16:1), EC 1.1.1.100
   3-oxo-cis-palm-9-eoyl-[acyl-carrier protein] + H+ + NADPH → (R)-3-hydroxy-cis-palm-9-eoyl-[acyl-carrier protein] + NADP+  (cytosol)
   Genes: WP_072696468.1 or WP_072696954.1 or WP_072697949.1

37. 3-hydroxyacyl-[acyl-carrier-protein] dehydratase (n-C16:1), EC 4.2.1.61
   (R)-3-hydroxy-cis-palm-9-eoyl-[acyl-carrier protein] → H2O + Trans-3-cis-9-palmitoleoyl-[acyl-carrier protein]  (cytosol)
   Genes: WP_072696759.1

38. Enoyl-[acyl-carrier-protein] reductase (NADH) (n-C16:1), EC 1.3.1.9
   H+ + NADH + Trans-3-cis-9-palmitoleoyl-[acyl-carrier protein] → Cis-hexadec-9-enoyl-[acyl-carrier protein] (n-C16:1) + NAD+  (cytosol)
   Genes: WP_072696795.1

39. 3-oxoacyl-[acyl-carrier-protein] synthase (n-C18:1), EC 2.3.1.179
   H+ + Cis-hexadec-9-enoyl-[acyl-carrier protein] (n-C16:1) + Malonyl-[acyl-carrier protein] → 3-oxo-cis-vacc-11-enoyl-[acyl-carrier protein] + Acyl carrier protein + CO2  (cytosol)
   Genes: WP_072696467.1 or WP_072696640.1 or WP_072696650.1 or WP_072696936.1 or WP_084650621.1

40. 3-oxoacyl-[acyl-carrier-protein] reductase (n-C18:1), EC 1.1.1.100
   3-oxo-cis-vacc-11-enoyl-[acyl-carrier protein] + H+ + NADPH → (R)-3-hydroxy-cis-vacc-11-enoyl-[acyl-carrier protein] + NADP+  (cytosol)
   Genes: WP_072696468.1 or WP_072696954.1 or WP_072697949.1

41. 3-hydroxyacyl-[acyl-carrier-protein] dehydratase (n-C18:1), EC 4.2.1.61
   (R)-3-hydroxy-cis-vacc-11-enoyl-[acyl-carrier protein] → H2O + Trans-3-cis-11-vacceoyl-[acyl-carrier protein]  (cytosol)
   Genes: WP_072696759.1

42. Enoyl-[acyl-carrier-protein] reductase (NADH) (n-C18:1), EC 1.3.1.9
   H+ + NADH + Trans-3-cis-11-vacceoyl-[acyl-carrier protein] → NAD+ + Cis-octadec-11-enoyl-[acyl-carrier protein] (n-C18:1)  (cytosol)
   Genes: WP_072696795.1

43. Enoyl-[acyl-carrier-protein] reductase (NADPH) (n-C18:1), EC 1.3.1.10
   H+ + NADPH + Trans-3-cis-11-vacceoyl-[acyl-carrier protein] → NADP+ + Cis-octadec-11-enoyl-[acyl-carrier protein] (n-C18:1)  (cytosol)
   Genes: WP_072696795.1

44. Acyl-[acyl-carrier-protein] synthetase  (n-C16:0), EC 6.2.1.20
   Acyl carrier protein + ATP + Hexadecanoate (n-C16:0) → AMP + Palmitoyl-ACP (n-C16:0ACP) + Diphosphate  (cytosol)
   Genes: WP_072697931.1 or WP_072697932.1 or (WP_072696469.1 and WP_072697932.1)

45. Acyl-[acyl-carrier-protein] synthetase  (n-C16:1)
   Acyl carrier protein + ATP + Hexadecenoate (n-C16:1) → AMP + Cis-hexadec-9-enoyl-[acyl-carrier protein] (n-C16:1) + Diphosphate  (cytosol)
   Genes: WP_072697931.1 or WP_072697932.1 or (WP_072696469.1 and WP_072697932.1)

46. Acyl-[acyl-carrier-protein] synthetase  (n-C18:1)
   Acyl carrier protein + ATP + Octadecenoate (n-C18:1) → AMP + Cis-octadec-11-enoyl-[acyl-carrier protein] (n-C18:1) + Diphosphate  (cytosol)
   Genes: WP_072697931.1 or WP_072697932.1 or (WP_072696469.1 and WP_072697932.1)

47. Acyl-[acyl-carrier-protein] synthetase  (n-C18:0), EC 6.2.1.20
   Acyl carrier protein + ATP + Octadecanoate (n-C18:0) → AMP + Octadecanoyl-ACP (n-C18:0ACP) + Diphosphate  (cytosol)
   Genes: WP_072697931.1 or (WP_072696469.1 and WP_072697932.1)

48. Acyl-[acyl-carrier-protein] synthetase  (n-C12:0), EC 6.2.1.
   Acyl carrier protein + ATP + Dodecanoate (n-C12:0) → AMP + Dodecanoyl-ACP (n-C12:0ACP) + Diphosphate  (cytosol)
   Genes: WP_072697931.1 or (WP_072696469.1 and WP_072697932.1)

49. Acyl-[acyl-carrier-protein] synthetase  (n-C10:0), EC 6.2.1.20
   Acyl carrier protein + ATP + Decanoate (n-C10:0) → AMP + Decanoyl-ACP (n-C10:0ACP) + Diphosphate  (cytosol)
   Genes: WP_072697931.1 or (WP_072696469.1 and WP_072697932.1)

50. Acyl-[acyl-carrier-protein] synthetase  (n-C8:0), EC 6.2.1.
   Acyl carrier protein + ATP + Octanoate (n-C8:0) → AMP + Octanoyl-ACP (n-C8:0ACP) + Diphosphate  (cytosol)
   Genes: WP_072697931.1 or (WP_072696469.1 and WP_072697932.1)

51. Enoyl-[acyl-carrier-protein] reductase (NADPH) (n-C16:1), EC 1.3.1.10
   H+ + NADPH + Trans-3-cis-9-palmitoleoyl-[acyl-carrier protein] → Cis-hexadec-9-enoyl-[acyl-carrier protein] (n-C16:1) + NADP+  (cytosol)
   Genes: WP_072696795.1

52. Enoyl-[acyl-carrier-protein] reductase (NADPH) (n-C16:0), EC 1.3.1.10
   H+ + NADPH + Trans-Hexadec-2-enoyl-[acyl-carrier protein] → NADP+ + Palmitoyl-ACP (n-C16:0ACP)  (cytosol)
   Genes: WP_072696795.1

53. Enoyl-[acyl-carrier-protein] reductase (NADPH) (n-C14:0), EC 2.3.1.86
   H+ + NADPH + Trans-Tetradec-2-enoyl-[acyl-carrier protein] → Myristoyl-ACP (n-C14:0ACP) + NADP+  (cytosol)
   Genes: WP_072696795.1

54. Enoyl-[acyl-carrier-protein] reductase (NADPH) (n-C12:0), EC 2.3.1.86
   H+ + NADPH + Trans-Dodec-2-enoyl-[acyl-carrier protein] → Dodecanoyl-ACP (n-C12:0ACP) + NADP+  (cytosol)
   Genes: WP_072696795.1

55. Enoyl-[acyl-carrier-protein] reductase (NADPH) (n-C10:0), EC 2.3.1.86
   H+ + NADPH + Trans-Dec-2-enoyl-[acyl-carrier protein] → Decanoyl-ACP (n-C10:0ACP) + NADP+  (cytosol)
   Genes: WP_072696795.1

56. Trans-2-decenoyl-ACP isomerase
   Trans-Dec-2-enoyl-[acyl-carrier protein] ⇌ Cis-dec-3-enoyl-[acyl-carrier protein] (n-C10:1)  (cytosol)
   Genes: WP_072696759.1

57. 3-oxoacyl-[acyl-carrier-protein] synthase (n-C12:1), EC 2.3.1.41
   Cis-dec-3-enoyl-[acyl-carrier protein] (n-C10:1) + H+ + Malonyl-[acyl-carrier protein] → 3-oxo-cis-dodec-5-enoyl-[acyl-carrier protein] + Acyl carrier protein + CO2  (cytosol)
   Genes: WP_072696467.1 or WP_072696640.1 or WP_072696650.1 or WP_072696936.1 or WP_084650621.1

58. 3-oxoacyl-[acyl-carrier-protein] reductase (n-C12:1), EC 1.1.1.100
   3-oxo-cis-dodec-5-enoyl-[acyl-carrier protein] + H+ + NADPH → (R)-3-hydroxy-cis-dodec-5-enoyl-[acyl-carrier protein] + NADP+  (cytosol)
   Genes: WP_072696468.1 or WP_072696954.1 or WP_072697949.1

59. 3-hydroxyacyl-[acyl-carrier-protein] dehydratase (n-C12:1), EC 4.2.1.61
   (R)-3-hydroxy-cis-dodec-5-enoyl-[acyl-carrier protein] → H2O + Trans-3-cis-5-dodecenoyl-[acyl-carrier protein]  (cytosol)
   Genes: WP_072696759.1

60. Enoyl-[acyl-carrier-protein] reductase (NADH) (n-C12:1), EC 1.3.1.9
   H+ + NADH + Trans-3-cis-5-dodecenoyl-[acyl-carrier protein] → Cis-dodec-5-enoyl-[acyl-carrier protein] (n-C12:1) + NAD+  (cytosol)
   Genes: WP_072696795.1

61. 3-oxoacyl-[acyl-carrier-protein] synthase (n-C14:1), EC 2.3.1.41
   Cis-dodec-5-enoyl-[acyl-carrier protein] (n-C12:1) + H+ + Malonyl-[acyl-carrier protein] → 3-oxo-cis-myristol-7-eoyl-[acyl-carrier protein] + Acyl carrier protein + CO2  (cytosol)
   Genes: WP_072696467.1 or WP_072696640.1 or WP_072696650.1 or WP_072696936.1 or WP_084650621.1

62. 3-oxoacyl-[acyl-carrier-protein] reductase (n-C14:1), EC 1.1.1.100
   3-oxo-cis-myristol-7-eoyl-[acyl-carrier protein] + H+ + NADPH → (R)-3-hydroxy-cis-myristol-7-eoyl-[acyl-carrier protein] + NADP+  (cytosol)
   Genes: WP_072696468.1 or WP_072696954.1 or WP_072697949.1

63. 3-hydroxyacyl-[acyl-carrier-protein] dehydratase (n-C14:1), EC 4.2.1.61
   (R)-3-hydroxy-cis-myristol-7-eoyl-[acyl-carrier protein] → H2O + Trans-3-cis-7-myristoleoyl-[acyl-carrier protein]  (cytosol)
   Genes: WP_072696759.1

64. Enoyl-[acyl-carrier-protein] reductase (NADH) (n-C14:1), EC 1.3.1.9
   H+ + NADH + Trans-3-cis-7-myristoleoyl-[acyl-carrier protein] → NAD+ + Cis-tetradec-7-enoyl-[acyl-carrier protein] (n-C14:1)  (cytosol)
   Genes: WP_072696795.1

65. Enoyl-[acyl-carrier-protein] reductase (NADPH) (n-C14:1), EC 1.3.1.10
   H+ + NADPH + Trans-3-cis-7-myristoleoyl-[acyl-carrier protein] → NADP+ + Cis-tetradec-7-enoyl-[acyl-carrier protein] (n-C14:1)  (cytosol)
   Genes: WP_072696795.1

66. Enoyl-[acyl-carrier-protein] reductase (NADPH) (n-C12:1), EC 1.3.1.10
   H+ + NADPH + Trans-3-cis-5-dodecenoyl-[acyl-carrier protein] → Cis-dodec-5-enoyl-[acyl-carrier protein] (n-C12:1) + NADP+  (cytosol)
   Genes: WP_072696795.1

67. Enoyl-[acyl-carrier-protein] reductase (NADPH) (n-C8:0), EC 2.3.1.86
   H+ + NADPH + Trans-Oct-2-enoyl-[acyl-carrier protein] → NADP+ + Octanoyl-ACP (n-C8:0ACP)  (cytosol)
   Genes: WP_072696795.1

68. Enoyl-[acyl-carrier-protein] reductase (NADPH) (n-C6:0), EC 2.3.1.86
   H+ + NADPH + Trans-Hex-2-enoyl-[acyl-carrier protein] → Hexanoyl-ACP (n-C6:0ACP) + NADP+  (cytosol)
   Genes: WP_072696795.1

69. Enoyl-[acyl-carrier-protein] reductase (NADPH) (n-C4:0), EC 2.3.1.86
   But-2-enoyl-[acyl-carrier protein] + H+ + NADPH → Butyryl-ACP (n-C4:0ACP) + NADP+  (cytosol)
   Genes: WP_072696795.1

70. D-alanine-D-alanine ligase (reversible), EC 6.3.2.4
   2 D-Alanine + ATP ⇌ ADP + D-Alanyl-D-alanine + H+ + Phosphate  (cytosol)
   Genes: WP_072697258.1

71. UDP-N-acetylmuramoyl-L-alanyl-D-glutamyl-meso-2,6-diaminopimeloyl-D-alanyl-D-alanine synthetase, EC 6.3.2.10
   D-Alanyl-D-alanine + ATP + UDP-N-acetylmuramoyl-L-alanyl-D-gamma-glutamyl-meso-2,6-diaminopimelate → ADP + H+ + Phosphate + UDP-N-acetylmuramoyl-L-alanyl-D-glutamyl-meso-2,6-diaminopimeloyl-D-alanyl-D-alanine  (cytosol)
   Genes: WP_072696698.1

72. Phospho-N-acetylmuramoyl-pentapeptide-transferase (meso-2,6-diaminopimelate), EC 2.7.8.13
   Undecaprenyl phosphate + UDP-N-acetylmuramoyl-L-alanyl-D-glutamyl-meso-2,6-diaminopimeloyl-D-alanyl-D-alanine → Undecaprenyl-diphospho-N-acetylmuramoyl-L-alanyl-D-glutamyl-meso-2,6-diaminopimeloyl-D-alanyl-D-alanine + UMP  (cytosol)
   Genes: WP_072696699.1

73. UDP-N-acetylglucosamine-N-acetylmuramyl-(pentapeptide)pyrophosphoryl-undecaprenol N-acetylglucosamine transferase, EC 2.4.1.227
   UDP-N-acetyl-D-glucosamine + Undecaprenyl-diphospho-N-acetylmuramoyl-L-alanyl-D-glutamyl-meso-2,6-diaminopimeloyl-D-alanyl-D-alanine → H+ + Undecaprenyl-diphospho-N-acetylmuramoyl-(N-acetylglucosamine)-L-ala-D-glu-meso-2,6-diaminopimeloyl-D-ala-D-ala + UDP  (cytosol)
   Genes: WP_072696701.1

74. Fatty-acid-CoA ligase (decanoate transport via vectoral Co-A coupling)
   ATP [cytosol] + CoA [cytosol] + Decanoate (n-C10:0) [periplasm] + H+ [periplasm] → AMP [cytosol] + Decanoyl-CoA (n-C10:0CoA) [cytosol] + H+ [cytosol] + Diphosphate [cytosol]
   Genes: WP_072696094.1 or WP_072696953.1

75. Fatty-acid-CoA thioesterase (decanoate), EC 3.1.2.2
   Decanoyl-CoA (n-C10:0CoA) + H2O → CoA + Decanoate (n-C10:0) + H+  (cytosol)

76. Fatty-acid-CoA ligase (dodecanoate transport via vectoral Co-A coupling)
   ATP [cytosol] + CoA [cytosol] + Dodecanoate (n-C12:0) [periplasm] + H+ [periplasm] → AMP [cytosol] + Dodecanoyl-CoA (n-C12:0CoA) [cytosol] + H+ [cytosol] + Diphosphate [cytosol]
   Genes: WP_072696094.1 or WP_072696953.1

77. Fatty-acid-CoA ligase (tetradecanoate transport via vectoral Co-A coupling)
   ATP [cytosol] + CoA [cytosol] + H+ [periplasm] + Tetradecanoate (n-C14:0) [periplasm] → AMP [cytosol] + H+ [cytosol] + Diphosphate [cytosol] + Tetradecanoyl-CoA (n-C14:0CoA) [cytosol]
   Genes: WP_072696094.1 or WP_072696953.1

78. Fatty-acid-CoA ligase (tetradecenoate transport via vectoral Co-A coupling)
   ATP [cytosol] + CoA [cytosol] + H+ [periplasm] + Tetradecenoate (n-C14:1) [periplasm] → AMP [cytosol] + H+ [cytosol] + Diphosphate [cytosol] + Tetradecenoyl-CoA (n-C14:1CoA) [cytosol]
   Genes: WP_072696094.1

79. Fatty-acid-CoA thioesterase (tetradecenoate)
   H2O + Tetradecenoyl-CoA (n-C14:1CoA) → CoA + H+ + Tetradecenoate (n-C14:1)  (cytosol)

80. Fatty-acid-CoA ligase (hexadecanoate transport via vectoral Co-A coupling)
   ATP [cytosol] + CoA [cytosol] + H+ [periplasm] + Hexadecanoate (n-C16:0) [periplasm] → AMP [cytosol] + H+ [cytosol] + Palmitoyl-CoA (n-C16:0CoA) [cytosol] + Diphosphate [cytosol]
   Genes: WP_072696094.1 or WP_072696953.1

81. Fatty-acid-CoA thioesterase (hexadecanoate), EC 3.1.2.22
   H2O + Palmitoyl-CoA (n-C16:0CoA) → CoA + H+ + Hexadecanoate (n-C16:0)  (cytosol)

82. Fatty-acid-CoA ligase (hexadecenoate transport via vectoral Co-A coupling)
   ATP [cytosol] + CoA [cytosol] + H+ [periplasm] + Hexadecenoate (n-C16:1) [periplasm] → AMP [cytosol] + H+ [cytosol] + Hexadecenoyl-CoA (n-C16:1CoA) [cytosol] + Diphosphate [cytosol]
   Genes: WP_072696094.1

83. Fatty-acid-CoA thioesterase (hexadecenoate)
   H2O + Hexadecenoyl-CoA (n-C16:1CoA) → CoA + H+ + Hexadecenoate (n-C16:1)  (cytosol)

84. Fatty-acid-CoA ligase (octadecanoate transport via vectoral Co-A coupling)
   ATP [cytosol] + CoA [cytosol] + H+ [periplasm] + Octadecanoate (n-C18:0) [periplasm] → AMP [cytosol] + H+ [cytosol] + Diphosphate [cytosol] + Stearoyl-CoA (n-C18:0CoA) [cytosol]
   Genes: WP_072696094.1

85. Fatty-acid-CoA thioesterase (octadecanoate), EC 3.1.2.2
   H2O + Stearoyl-CoA (n-C18:0CoA) → CoA + H+ + Octadecanoate (n-C18:0)  (cytosol)

86. Fatty-acid-CoA ligase (octadecenoate transport via vectoral Co-A coupling)
   ATP [cytosol] + CoA [cytosol] + H+ [periplasm] + Octadecenoate (n-C18:1) [periplasm] → AMP [cytosol] + H+ [cytosol] + Octadecenoyl-CoA (n-C18:1CoA) [cytosol] + Diphosphate [cytosol]
   Genes: WP_072696094.1

87. Fatty-acid-CoA thioesterase (octadecenoate)
   H2O + Octadecenoyl-CoA (n-C18:1CoA) → CoA + H+ + Octadecenoate (n-C18:1)  (cytosol)

88. Fatty-acid-CoA ligase (hexanoate transport via vectoral Co-A coupling)
   ATP [cytosol] + CoA [cytosol] + H+ [periplasm] + Hexanoate (n-C6:0) [periplasm] → AMP [cytosol] + H+ [cytosol] + Hexanoyl-CoA (n-C6:0CoA) [cytosol] + Diphosphate [cytosol]
   Genes: WP_072696094.1 or WP_072696953.1

89. Fatty-acid-CoA ligase (octanoate transport via vectoral Co-A coupling)
   ATP [cytosol] + CoA [cytosol] + H+ [periplasm] + Octanoate (n-C8:0) [periplasm] → AMP [cytosol] + H+ [cytosol] + Octanoyl-CoA (n-C8:0CoA) [cytosol] + Diphosphate [cytosol]
   Genes: WP_072696094.1 or WP_072696953.1

90. Fatty-acid-CoA thioesterase (octanoate)
   H2O + Octanoyl-CoA (n-C8:0CoA) → CoA + H+ + Octanoate (n-C8:0)  (cytosol)

91. Glucosamine-1-phosphate N-acetyltransferase, EC 2.3.1.157
   Acetyl-CoA + D-Glucosamine 1-phosphate → N-Acetyl-D-glucosamine 1-phosphate + CoA + H+  (cytosol)
   Genes: WP_072696526.1

92. UDP-N-acetylglucosamine diphosphorylase, EC 2.7.7.23
   N-Acetyl-D-glucosamine 1-phosphate + H+ + UTP → Diphosphate + UDP-N-acetyl-D-glucosamine  (cytosol)
   Genes: WP_072696526.1

93. UDP-N-acetylglucosamine 1-carboxyvinyltransferase, EC 2.5.1.7
   Phosphoenolpyruvate + UDP-N-acetyl-D-glucosamine → Phosphate + UDP-N-acetyl-3-O-(1-carboxyvinyl)-D-glucosamine  (cytosol)
   Genes: WP_072696362.1

94. UDP-N-acetylenolpyruvoylglucosamine reductase, EC 1.3.1.98
   H+ + NADPH + UDP-N-acetyl-3-O-(1-carboxyvinyl)-D-glucosamine → NADP+ + UDP-N-acetylmuramate  (cytosol)
   Genes: WP_072696703.1

95. UDP-N-acetylmuramoyl-L-alanine synthetase, EC 6.3.2.8
   L-Alanine + ATP + UDP-N-acetylmuramate → ADP + H+ + Phosphate + UDP-N-acetylmuramoyl-L-alanine  (cytosol)
   Genes: WP_072696702.1

96. UDP-N-acetylmuramoyl-L-alanyl-D-glutamate synthetase, EC 6.3.2.9
   ATP + D-Glutamate + UDP-N-acetylmuramoyl-L-alanine → ADP + H+ + Phosphate + UDP-N-acetylmuramoyl-L-alanyl-D-glutamate  (cytosol)
   Genes: WP_072696700.1

97. UDP-N-acetylmuramoyl-L-alanyl-D-glutamyl-meso-2,6-diaminopimelate synthetase, EC 6.3.2.13
   Meso-2,6-Diaminoheptanedioate + ATP + UDP-N-acetylmuramoyl-L-alanyl-D-glutamate → ADP + H+ + Phosphate + UDP-N-acetylmuramoyl-L-alanyl-D-gamma-glutamyl-meso-2,6-diaminopimelate  (cytosol)
   Genes: WP_072696697.1

98. Alpha-D-glucose cytidylyltransferase, EC 2.7.7.33
   CTP + D-Glucose 1-phosphate + H+ ⇌ Diphosphate + CDP-glucose  (cytosol)
   Genes: WP_072696856.1

99. CDP glucose 4 6 dehydratase, EC 4.2.1.45
   CDP-glucose → H2O + CDP-4-dehydro-6-deoxy-D-glucose  (cytosol)

100. CDP 4 dehydro 6 deoxyglucose reductase
   H+ + NADH + CDP-4-dehydro-6-deoxy-D-glucose → H2O + NAD+ + CDP-4-dehydro-3-6-dideoxy-D-glucose  (cytosol)

101. CDP abequose synthase
   H+ + NADH + CDP-4-dehydro-3-6-dideoxy-D-glucose → NAD+ + CDP-abequose  (cytosol)

102. Abequosyl transferase
   CDP-abequose + Undecaprenyl diphosphate galactose-rhamnose-mannose → CDP + H+ + Undecaprenyl diphosphate galactose-rhamnose-mannose-abequose  (cytosol)

103. O-antigen Acetyl-Transferase
   Acetyl-CoA + Undecaprenyl diphosphate galactose-rhamnose-mannose-abequose → CoA + Undecaprenyl diphosphate galactose-rhamnose-mannose-abequose-acetyl  (cytosol)

104. Glucose-1-phosphate thymidylyltransferase, EC 2.7.7.24
   DTTP + D-Glucose 1-phosphate + H+ → DTDPglucose + Diphosphate  (cytosol)
   Genes: WP_072696185.1 or WP_072696856.1

105. DTDPglucose 4,6-dehydratase, EC 4.2.1.46
   DTDPglucose → DTDP-4-dehydro-6-deoxy-D-glucose + H2O  (cytosol)
   Genes: WP_072696225.1

106. DTDP-4-dehydrorhamnose 3,5-epimerase, EC 5.1.3.13
   DTDP-4-dehydro-6-deoxy-D-glucose → DTDP-4-dehydro-6-deoxy-L-mannose  (cytosol)
   Genes: WP_072697266.1

107. DTDP-4-dehydrorhamnose reductase, EC 1.1.1.133
   DTDP-4-dehydro-6-deoxy-L-mannose + H+ + NADPH → DTDP-L-rhamnose + NADP+  (cytosol)
   Genes: WP_072696224.1

108. Rhamnosyl transferase
   DTDP-L-rhamnose + Undecaprenyl diphosphate galactose → DTDP + H+ + Undecaprenyl diphosphate galactose-rhamnose  (cytosol)

109. Mannosyl transferase
   GDP-D-mannose + Undecaprenyl diphosphate galactose-rhamnose → GDP + H+ + Undecaprenyl diphosphate galactose-rhamnose-mannose  (cytosol)

110. UTP-glucose-1-phosphate uridylyltransferase (irreversible), EC 2.7.7.9
   D-Glucose 1-phosphate + H+ + UTP → Diphosphate + UDPglucose  (cytosol)
   Genes: WP_072696672.1

111. UDPglucose 6-dehydrogenase, EC 1.1.1.22
   H2O + 2 NAD+ + UDPglucose → 3 H+ + 2 NADH + UDP-D-glucuronate  (cytosol)
   Genes: WP_072697436.1

112. Glutamine-fructose-6-phosphate transaminase, EC 2.6.1.16
   D-Fructose 6-phosphate + L-Glutamine → D-Glucosamine 6-phosphate + L-Glutamate  (cytosol)
   Genes: WP_072696719.1

113. Phosphoglucosamine mutase, EC 5.4.2.10
   D-Glucosamine 1-phosphate ⇌ D-Glucosamine 6-phosphate  (cytosol)
   Genes: WP_072696289.1 or WP_072696673.1

114. Glutamate racemase, EC 5.1.1.3
   D-Glutamate ⇌ L-Glutamate  (cytosol)
   Genes: WP_072696366.1

115. Mannose-1-phosphate guanylyltransferase (GDP), EC 2.7.7.22
   GDP + H+ + D-Mannose 1-phosphate → GDP-D-mannose + Phosphate  (cytosol)
   Genes: WP_072697123.1

116. Undecaprenyl-diphosphatase
   H2O + Undecaprenyl diphosphate → H+ + Phosphate + Undecaprenyl phosphate  (cytosol)
   Genes: WP_072695317.1

117. Undecaprenol-phosphate galactosephosphotransferase
   2 H+ + Undecaprenyl phosphate + UDPgalactose → UMP + Undecaprenyl diphosphate galactose  (cytosol)

118. Undecaprenyl phosphate 4-amino-4-deoxy L-arabinose synthase
   Undecaprenyl phosphate + Uridine 5''-diphospho-{beta}-4-deoxy-4-amino-L-arabinose → Undecaprenyl phosphate-4-amino-4-deoxy-L-arabinose + UDP  (cytosol)
   Genes: WP_072697085.1

119. Undecaprenyl phosphate transport (external to cytoplasm)
   Undecaprenyl phosphate [extracellular space] → Undecaprenyl phosphate [cytosol]